Solyc10g005550.1 targets
Solanum lycopersicum, PlantRegMap

Method: promoter scan with the factor's binding motif, no further support

Genes with the motif in their promoter (975):
AADC1A, AADC1B, ABCB25, ACAT3, ACS8, ARF19B, ARS1, Aucsia-1, BTF3, CIPK6, CKX5, copz2, CPA, CRCb, CyP, DOT, eIF(iso)4E, ERF-A2, ERF-H3, ERF2, FBA7, FKBP53, formin-I2I, FSB1, GAME18,
GGP2, GID2, GPI1, GRXS25, GS1, HSD3, hxk1, IAA15, LAX2, LecRK, MBF1a, mcpi, MKK4, NAP1, NSY, OFP19, OFP6, p69d, PAL2, psbS, SAM1, sbt4b, SGT1, SIP, SLF2,
SODCC.1, SODCP.2, Solyc00g006470.1, Solyc00g006820.2, Solyc00g007120.2, Solyc00g007140.1, Solyc00g007150.2, Solyc00g009800.1, Solyc00g010540.1, Solyc00g010760.1, Solyc00g011550.1, Solyc00g011660.1, Solyc00g014390.1, Solyc00g017880.1, Solyc00g017890.1, Solyc00g024670.1, Solyc00g036760.1, Solyc00g063110.2, Solyc00g071180.2, Solyc00g075440.1, Solyc00g082150.2, Solyc00g092880.1, Solyc00g125260.1, Solyc00g212260.1, Solyc01g005390.2,
Solyc01g005580.2, Solyc01g005980.2, Solyc01g006070.2, Solyc01g006390.2, Solyc01g006580.2, Solyc01g006850.1, Solyc01g008750.1, Solyc01g009570.2, Solyc01g009980.1, Solyc01g010740.2, Solyc01g010900.2, Solyc01g013970.1, Solyc01g015200.1, Solyc01g016470.2, Solyc01g016550.1, Solyc01g016560.1, Solyc01g016650.1, Solyc01g016960.1, Solyc01g017590.1, Solyc01g017740.1, Solyc01g017910.1, Solyc01g020100.1, Solyc01g020330.2, Solyc01g020370.1, Solyc01g028850.1,
Solyc01g047590.1, Solyc01g049640.1, Solyc01g057180.1, Solyc01g057370.1, Solyc01g057650.1, Solyc01g058020.2, Solyc01g058030.1, Solyc01g058100.2, Solyc01g058120.1, Solyc01g066260.2, Solyc01g066340.2, Solyc01g067070.2, Solyc01g067150.1, Solyc01g068510.1, Solyc01g079830.2, Solyc01g080520.2, Solyc01g080790.2, Solyc01g080910.2, Solyc01g081110.2, Solyc01g087410.2, Solyc01g087480.1, Solyc01g087550.2, Solyc01g088790.2, Solyc01g088820.2, Solyc01g090180.2,
Solyc01g090800.2, Solyc01g090870.1, Solyc01g091260.2, Solyc01g091530.2, Solyc01g094060.2, Solyc01g096650.2, Solyc01g097310.2, Solyc01g098010.2, Solyc01g098130.2, Solyc01g098210.2, Solyc01g098810.2, Solyc01g098840.2, Solyc01g098880.2, Solyc01g099290.2, Solyc01g099380.2, Solyc01g102300.2, Solyc01g102510.2, Solyc01g102870.1, Solyc01g103580.2, Solyc01g103630.2, Solyc01g104250.2, Solyc01g105230.2, Solyc01g105620.2, Solyc01g105650.2, Solyc01g105750.1,
Solyc01g106040.2, Solyc01g106390.2, Solyc01g106960.2, Solyc01g107060.2, Solyc01g107890.2, Solyc01g107910.2, Solyc01g108110.2, Solyc01g108220.2, Solyc01g108420.2, Solyc01g108570.2, Solyc01g108660.2, Solyc01g109570.2, Solyc01g110370.2, Solyc01g110430.2, Solyc01g110800.2, Solyc01g111120.2, Solyc01g111350.2, Solyc02g010630.1, Solyc02g014700.1, Solyc02g014720.2, Solyc02g014740.1, Solyc02g014750.1, Solyc02g014760.1, Solyc02g021080.1, Solyc02g021260.1,
Solyc02g030260.1, Solyc02g030400.1, Solyc02g030490.1, Solyc02g030520.1, Solyc02g031840.2, Solyc02g031940.1, Solyc02g031950.2, Solyc02g032240.1, Solyc02g032580.1, Solyc02g032620.1, Solyc02g032930.2, Solyc02g033080.1, Solyc02g036250.1, Solyc02g038770.1, Solyc02g044030.1, Solyc02g061760.2, Solyc02g061880.1, Solyc02g061890.1, Solyc02g064650.2, Solyc02g064680.2, Solyc02g065680.2, Solyc02g067190.2, Solyc02g067240.1, Solyc02g067660.2, Solyc02g068000.2,
Solyc02g068290.1, Solyc02g068640.2, Solyc02g069320.1, Solyc02g069390.1, Solyc02g070410.1, Solyc02g071450.2, Solyc02g071840.1, Solyc02g071850.1, Solyc02g071970.1, Solyc02g072170.2, Solyc02g072200.1, Solyc02g076640.1, Solyc02g076660.2, Solyc02g076710.2, Solyc02g076750.1, Solyc02g077130.1, Solyc02g078210.2, Solyc02g078270.2, Solyc02g078320.1, Solyc02g078410.1, Solyc02g078560.2, Solyc02g079160.2, Solyc02g079200.1, Solyc02g079600.2, Solyc02g079740.1,
Solyc02g079900.1, Solyc02g080490.2, Solyc02g080630.2, Solyc02g080710.1, Solyc02g080720.1, Solyc02g080730.1, Solyc02g080740.1, Solyc02g081560.1, Solyc02g081760.1, Solyc02g081980.2, Solyc02g082070.2, Solyc02g082170.1, Solyc02g082620.1, Solyc02g082630.2, Solyc02g082740.1, Solyc02g084520.2, Solyc02g086270.2, Solyc02g086350.2, Solyc02g087130.2, Solyc02g087290.2, Solyc02g087400.1, Solyc02g087900.2, Solyc02g088400.2, Solyc02g089850.2, Solyc02g089960.2,
Solyc02g090130.2, Solyc02g090180.2, Solyc02g091740.2, Solyc02g092080.1, Solyc02g092490.2, Solyc02g092860.2, Solyc02g093250.2, Solyc02g093350.2, Solyc02g093410.2, Solyc02g093450.2, Solyc02g093830.2, Solyc02g093880.2, Solyc02g094390.2, Solyc02g094520.2, Solyc02g094530.1, Solyc02g094630.2, Solyc03g005020.2, Solyc03g005110.2, Solyc03g005370.1, Solyc03g006210.1, Solyc03g006250.2, Solyc03g006370.2, Solyc03g006670.2, Solyc03g006740.1, Solyc03g019950.2,
Solyc03g025450.2, Solyc03g025670.2, Solyc03g025720.2, Solyc03g026160.2, Solyc03g026270.1, Solyc03g032000.2, Solyc03g033370.2, Solyc03g034040.1, Solyc03g034120.2, Solyc03g042510.1, Solyc03g043580.1, Solyc03g044110.1, Solyc03g044270.2, Solyc03g044910.1, Solyc03g046390.1, Solyc03g058320.1, Solyc03g059180.2, Solyc03g059330.1, Solyc03g060500.1, Solyc03g060510.2, Solyc03g061650.1, Solyc03g063160.1, Solyc03g063550.1, Solyc03g070470.1, Solyc03g077890.1,
Solyc03g077940.1, Solyc03g078620.1, Solyc03g078770.2, Solyc03g081340.1, Solyc03g082460.1, Solyc03g082740.2, Solyc03g082990.2, Solyc03g083440.2, Solyc03g083630.1, Solyc03g083650.2, Solyc03g093140.2, Solyc03g093310.2, Solyc03g094160.2, Solyc03g095580.1, Solyc03g095650.2, Solyc03g096240.1, Solyc03g096280.1, Solyc03g096650.1, Solyc03g096720.1, Solyc03g096740.2, Solyc03g097340.1, Solyc03g098000.2, Solyc03g098690.1, Solyc03g110900.2, Solyc03g110940.2,
Solyc03g111010.2, Solyc03g111170.2, Solyc03g111430.1, Solyc03g112320.2, Solyc03g112540.2, Solyc03g112870.2, Solyc03g112960.1, Solyc03g114270.1, Solyc03g114360.2, Solyc03g114490.1, Solyc03g115130.2, Solyc03g115580.2, Solyc03g115980.1, Solyc03g116220.1, Solyc03g116550.2, Solyc03g117560.2, Solyc03g117760.2, Solyc03g118240.2, Solyc03g118270.1, Solyc03g119200.2, Solyc03g120010.2, Solyc03g120300.2, Solyc03g120660.2, Solyc03g121400.1, Solyc03g121970.1,
Solyc03g122170.2, Solyc03g122280.2, Solyc03g122290.2, Solyc04g005220.1, Solyc04g008010.2, Solyc04g008240.2, Solyc04g008260.2, Solyc04g008650.2, Solyc04g008830.1, Solyc04g009370.2, Solyc04g009660.2, Solyc04g009670.1, Solyc04g009870.1, Solyc04g009980.2, Solyc04g011710.1, Solyc04g011770.2, Solyc04g012010.2, Solyc04g014420.2, Solyc04g015320.1, Solyc04g015400.2, Solyc04g015540.1, Solyc04g015660.1, Solyc04g016060.1, Solyc04g017660.1, Solyc04g017670.2,
Solyc04g017730.1, Solyc04g017780.1, Solyc04g017800.1, Solyc04g017840.1, Solyc04g017850.1, Solyc04g017880.1, Solyc04g017910.1, Solyc04g017940.1, Solyc04g018020.1, Solyc04g018120.1, Solyc04g018150.1, Solyc04g024620.1, Solyc04g024900.1, Solyc04g024980.1, Solyc04g025460.1, Solyc04g028420.1, Solyc04g040150.1, Solyc04g045280.1, Solyc04g045300.1, Solyc04g045650.2, Solyc04g049310.1, Solyc04g049550.2, Solyc04g049770.2, Solyc04g050700.1, Solyc04g050730.2,
Solyc04g051150.2, Solyc04g051630.1, Solyc04g053000.1, Solyc04g054360.1, Solyc04g054480.2, Solyc04g054660.1, Solyc04g055260.2, Solyc04g057870.2, Solyc04g064600.1, Solyc04g064800.2, Solyc04g071270.1, Solyc04g071790.1, Solyc04g072650.1, Solyc04g073940.2, Solyc04g074750.2, Solyc04g076240.1, Solyc04g076660.2, Solyc04g076870.2, Solyc04g077050.2, Solyc04g077080.1, Solyc04g077090.1, Solyc04g077670.2, Solyc04g078240.1, Solyc04g078560.1, Solyc04g078700.2,
Solyc04g079010.1, Solyc04g079090.2, Solyc04g080100.2, Solyc04g080630.2, Solyc05g005150.1, Solyc05g005320.1, Solyc05g005610.2, Solyc05g005830.2, Solyc05g005930.1, Solyc05g006460.1, Solyc05g006760.2, Solyc05g006960.2, Solyc05g007050.2, Solyc05g007260.2, Solyc05g007410.1, Solyc05g007630.2, Solyc05g007640.2, Solyc05g007930.2, Solyc05g008110.2, Solyc05g008600.2, Solyc05g008640.1, Solyc05g008910.2, Solyc05g008960.2, Solyc05g009780.2, Solyc05g010120.2,
Solyc05g010430.2, Solyc05g011890.1, Solyc05g012180.2, Solyc05g012190.2, Solyc05g013390.1, Solyc05g013970.2, Solyc05g014040.1, Solyc05g014330.1, Solyc05g015240.1, Solyc05g015640.2, Solyc05g015760.1, Solyc05g015840.2, Solyc05g016020.1, Solyc05g016340.1, Solyc05g016390.2, Solyc05g016610.1, Solyc05g017730.1, Solyc05g017860.2, Solyc05g017910.1, Solyc05g017990.2, Solyc05g018360.1, Solyc05g021360.1, Solyc05g023680.2, Solyc05g023700.1, Solyc05g023760.2,
Solyc05g023890.1, Solyc05g024180.2, Solyc05g025620.1, Solyc05g025730.1, Solyc05g026200.1, Solyc05g032620.1, Solyc05g032860.1, Solyc05g032890.1, Solyc05g041490.1, Solyc05g041840.1, Solyc05g043240.1, Solyc05g043380.1, Solyc05g046290.2, Solyc05g047650.1, Solyc05g048780.1, Solyc05g050140.1, Solyc05g050630.2, Solyc05g051340.1, Solyc05g051760.2, Solyc05g052830.2, Solyc05g053040.2, Solyc05g053590.2, Solyc05g053910.1, Solyc05g053960.2, Solyc05g054250.1,
Solyc05g055100.1, Solyc05g055570.1, Solyc05g055690.1, Solyc05g055720.1, Solyc05g055790.2, Solyc05g055890.2, Solyc05g055940.2, Solyc05g056120.2, Solyc05g056200.1, Solyc05g056270.2, Solyc05g056560.2, Solyc06g005290.2, Solyc06g005920.1, Solyc06g006000.2, Solyc06g008890.2, Solyc06g009020.2, Solyc06g010230.2, Solyc06g011540.2, Solyc06g016800.1, Solyc06g018100.2, Solyc06g030590.1, Solyc06g031690.2, Solyc06g034330.2, Solyc06g034360.1, Solyc06g035750.1,
Solyc06g035840.1, Solyc06g036010.1, Solyc06g036230.2, Solyc06g036470.1, Solyc06g036620.1, Solyc06g043130.1, Solyc06g049060.2, Solyc06g050330.1, Solyc06g050760.1, Solyc06g050770.2, Solyc06g051320.2, Solyc06g051560.2, Solyc06g051820.2, Solyc06g051970.2, Solyc06g053180.2, Solyc06g053640.1, Solyc06g054660.1, Solyc06g059690.2, Solyc06g060260.2, Solyc06g060880.2, Solyc06g064510.2, Solyc06g064720.1, Solyc06g064750.1, Solyc06g064760.1, Solyc06g064780.1,
Solyc06g065230.2, Solyc06g065260.2, Solyc06g066490.1, Solyc06g068310.1, Solyc06g068560.2, Solyc06g069070.1, Solyc06g069680.1, Solyc06g069900.2, Solyc06g071120.2, Solyc06g071480.2, Solyc06g072020.1, Solyc06g072160.2, Solyc06g073010.2, Solyc06g073270.2, Solyc06g074970.1, Solyc06g075010.2, Solyc06g075220.1, Solyc06g075250.2, Solyc06g075290.2, Solyc06g075350.1, Solyc06g075440.1, Solyc06g076070.1, Solyc06g076510.2, Solyc06g081990.1, Solyc06g082320.2,
Solyc06g082410.1, Solyc06g083240.1, Solyc06g083250.2, Solyc06g084540.2, Solyc07g005060.2, Solyc07g005230.2, Solyc07g005440.1, Solyc07g005890.2, Solyc07g006330.1, Solyc07g007390.2, Solyc07g007590.1, Solyc07g008170.2, Solyc07g008550.2, Solyc07g008840.2, Solyc07g009130.2, Solyc07g009340.2, Solyc07g016030.1, Solyc07g016210.1, Solyc07g016220.2, Solyc07g017580.1, Solyc07g019660.1, Solyc07g020950.1, Solyc07g020990.1, Solyc07g021330.1, Solyc07g021650.1,
Solyc07g032730.2, Solyc07g037900.1, Solyc07g039280.1, Solyc07g039400.1, Solyc07g039510.2, Solyc07g041360.1, Solyc07g041610.1, Solyc07g042140.1, Solyc07g042420.1, Solyc07g043170.2, Solyc07g043680.2, Solyc07g044950.1, Solyc07g047710.2, Solyc07g049190.2, Solyc07g049700.1, Solyc07g052490.2, Solyc07g052520.1, Solyc07g052930.2, Solyc07g053800.2, Solyc07g053910.2, Solyc07g054610.2, Solyc07g055450.1, Solyc07g056460.2, Solyc07g062760.1, Solyc07g062800.1,
Solyc07g063390.2, Solyc07g063670.2, Solyc07g063990.1, Solyc07g064640.2, Solyc07g064870.2, Solyc07g065060.1, Solyc07g065430.2, Solyc07g065440.2, Solyc08g005090.1, Solyc08g005720.2, Solyc08g006170.1, Solyc08g006230.2, Solyc08g006580.2, Solyc08g007630.1, Solyc08g008220.2, Solyc08g016020.2, Solyc08g016700.1, Solyc08g022140.1, Solyc08g028730.1, Solyc08g028830.1, Solyc08g036580.1, Solyc08g042090.1, Solyc08g044300.1, Solyc08g044400.1, Solyc08g045780.2,
Solyc08g045800.1, Solyc08g048030.1, Solyc08g048350.1, Solyc08g048560.2, Solyc08g048570.1, Solyc08g053570.1, Solyc08g059670.1, Solyc08g059770.1, Solyc08g060870.1, Solyc08g060880.1, Solyc08g060890.1, Solyc08g060900.1, Solyc08g061330.1, Solyc08g061540.1, Solyc08g062190.2, Solyc08g065800.1, Solyc08g065860.2, Solyc08g066550.2, Solyc08g067450.1, Solyc08g067630.2, Solyc08g067800.1, Solyc08g068600.2, Solyc08g068640.2, Solyc08g068690.1, Solyc08g068710.1,
Solyc08g074820.1, Solyc08g074860.1, Solyc08g074900.1, Solyc08g075090.2, Solyc08g075470.2, Solyc08g076100.2, Solyc08g076400.2, Solyc08g078250.2, Solyc08g079480.2, Solyc08g080500.2, Solyc08g080960.2, Solyc08g081040.2, Solyc08g081370.1, Solyc08g081550.2, Solyc08g081630.1, Solyc08g081730.2, Solyc08g081860.1, Solyc08g081950.2, Solyc08g082310.2, Solyc08g082340.2, Solyc08g082810.2, Solyc08g083080.2, Solyc08g083090.1, Solyc08g083330.2, Solyc08g083370.2,
Solyc09g005270.2, Solyc09g007060.2, Solyc09g008200.2, Solyc09g008290.2, Solyc09g009430.2, Solyc09g009750.1, Solyc09g010330.2, Solyc09g010450.1, Solyc09g010480.1, Solyc09g010550.2, Solyc09g011140.2, Solyc09g011180.1, Solyc09g011340.2, Solyc09g011730.2, Solyc09g012030.1, Solyc09g012040.1, Solyc09g013150.2, Solyc09g014580.2, Solyc09g015130.2, Solyc09g015570.1, Solyc09g018180.1, Solyc09g018200.1, Solyc09g018320.1, Solyc09g018430.2, Solyc09g018740.1,
Solyc09g018910.1, Solyc09g031720.1, Solyc09g031870.2, Solyc09g042630.1, Solyc09g042790.1, Solyc09g050060.1, Solyc09g055120.1, Solyc09g055140.1, Solyc09g055370.1, Solyc09g056000.1, Solyc09g058960.1, Solyc09g059540.1, Solyc09g059880.1, Solyc09g060150.1, Solyc09g064550.1, Solyc09g064940.2, Solyc09g065270.2, Solyc09g065480.1, Solyc09g065560.2, Solyc09g065990.2, Solyc09g072540.1, Solyc09g072550.1, Solyc09g075040.2, Solyc09g075090.1, Solyc09g075480.2,
Solyc09g075490.2, Solyc09g075610.2, Solyc09g082220.1, Solyc09g082400.1, Solyc09g082770.2, Solyc09g083200.2, Solyc09g089490.2, Solyc09g089510.2, Solyc09g089530.2, Solyc09g089800.1, Solyc09g089810.1, Solyc09g089850.2, Solyc09g090940.2, Solyc09g091250.2, Solyc09g091260.2, Solyc09g091520.1, Solyc09g091870.1, Solyc09g092390.2, Solyc09g092400.1, Solyc09g097760.2, Solyc09g097840.1, Solyc09g098510.2, Solyc10g005180.2, Solyc10g006000.2, Solyc10g007050.2,
Solyc10g007370.1, Solyc10g007380.1, Solyc10g008730.2, Solyc10g008750.2, Solyc10g009280.2, Solyc10g009470.1, Solyc10g011800.1, Solyc10g012050.2, Solyc10g012370.2, Solyc10g017560.1, Solyc10g018720.1, Solyc10g018760.1, Solyc10g024360.1, Solyc10g036680.1, Solyc10g036690.1, Solyc10g036720.1, Solyc10g036730.1, Solyc10g037880.1, Solyc10g039210.2, Solyc10g039240.1, Solyc10g044510.1, Solyc10g044850.1, Solyc10g044910.1, Solyc10g045300.1, Solyc10g045600.1,
Solyc10g047530.1, Solyc10g047580.1, Solyc10g047690.1, Solyc10g049340.1, Solyc10g049750.1, Solyc10g050520.1, Solyc10g050690.1, Solyc10g050920.1, Solyc10g050930.1, Solyc10g054140.1, Solyc10g054220.1, Solyc10g054260.1, Solyc10g054610.1, Solyc10g055280.1, Solyc10g055310.1, Solyc10g074980.1, Solyc10g075170.1, Solyc10g076230.1, Solyc10g076540.1, Solyc10g076600.1, Solyc10g076860.1, Solyc10g076940.1, Solyc10g078220.1, Solyc10g078240.1, Solyc10g078820.1,
Solyc10g080180.1, Solyc10g080260.1, Solyc10g080420.1, Solyc10g080840.1, Solyc10g081210.1, Solyc10g083230.1, Solyc10g083410.1, Solyc10g084210.1, Solyc10g084420.1, Solyc10g084590.2, Solyc10g084870.1, Solyc10g086660.1, Solyc10g086700.1, Solyc10g087030.1, Solyc11g005770.1, Solyc11g005930.1, Solyc11g006430.1, Solyc11g006520.1, Solyc11g006780.1, Solyc11g007030.1, Solyc11g007040.1, Solyc11g007130.1, Solyc11g007360.1, Solyc11g007850.1, Solyc11g010340.1,
Solyc11g010420.1, Solyc11g010690.1, Solyc11g010780.1, Solyc11g011310.1, Solyc11g011570.1, Solyc11g011730.1, Solyc11g012270.1, Solyc11g012690.1, Solyc11g012720.1, Solyc11g013150.1, Solyc11g013170.1, Solyc11g013340.1, Solyc11g013440.1, Solyc11g013660.1, Solyc11g017350.1, Solyc11g018720.1, Solyc11g020000.1, Solyc11g020070.1, Solyc11g020560.1, Solyc11g020960.1, Solyc11g021330.1, Solyc11g027680.1, Solyc11g028080.1, Solyc11g030740.1, Solyc11g032120.1,
Solyc11g040110.1, Solyc11g040180.1, Solyc11g040300.1, Solyc11g042420.1, Solyc11g042460.1, Solyc11g042680.1, Solyc11g042850.1, Solyc11g042890.1, Solyc11g043140.1, Solyc11g044400.1, Solyc11g045610.1, Solyc11g050770.1, Solyc11g051070.1, Solyc11g056240.1, Solyc11g065160.1, Solyc11g065780.1, Solyc11g065870.1, Solyc11g066310.1, Solyc11g066540.1, Solyc11g066670.1, Solyc11g069030.1, Solyc11g069480.1, Solyc11g070130.1, Solyc11g071210.1, Solyc11g071510.1,
Solyc11g072520.1, Solyc11g072550.1, Solyc11g072830.1, Solyc11g072920.1, Solyc11g073070.1, Solyc12g005070.1, Solyc12g005660.1, Solyc12g005840.1, Solyc12g006650.1, Solyc12g007150.1, Solyc12g007190.1, Solyc12g008620.1, Solyc12g008690.1, Solyc12g009170.1, Solyc12g010120.1, Solyc12g010200.1, Solyc12g010770.1, Solyc12g010830.1, Solyc12g011160.1, Solyc12g011310.1, Solyc12g014150.1, Solyc12g014470.1, Solyc12g015730.1, Solyc12g017850.1, Solyc12g017910.1,
Solyc12g017960.1, Solyc12g019320.1, Solyc12g019480.1, Solyc12g021240.1, Solyc12g026400.1, Solyc12g037930.1, Solyc12g038970.1, Solyc12g039210.1, Solyc12g041930.1, Solyc12g042090.1, Solyc12g042190.1, Solyc12g042860.1, Solyc12g042940.1, Solyc12g044200.1, Solyc12g044650.1, Solyc12g049350.1, Solyc12g049480.1, Solyc12g049570.1, Solyc12g049590.1, Solyc12g055910.1, Solyc12g062420.1, Solyc12g062700.1, Solyc12g062800.1, Solyc12g062810.1, Solyc12g062990.1,
Solyc12g070080.1, Solyc12g077550.1, Solyc12g087820.1, Solyc12g087920.1, Solyc12g087930.1, Solyc12g088510.1, Solyc12g088960.1, Solyc12g094440.1, Solyc12g096210.1, Solyc12g096290.1, Solyc12g096780.1, Solyc12g098100.1, Solyc12g098260.1, Solyc12g098370.1, Solyc12g098490.1, Solyc12g099270.1, Solyc12g099910.1, SP9D, SPL-CNR, SRN1, std1, THT7-1, TOP6A, TPP3, TSW12
